A KEGG organism pathway
Organism: Columba livia (rock pigeon) (Eukaryotes > Animals > Birds > other Neoaves)
Derived from the reference map by orthology, which does not show that the pathway is active here.

[Genes]
AAAS (102091893): LOW QUALITY PROTEIN: aladin [K14320]
NUP42 (102093096): nucleoporin-like protein 2 [K14321]
GLE1 (102087190): nucleoporin GLE1 [K18723]
102089127: ATP-dependent RNA helicase DDX19A [K18655; EC 5.6.2.7]
RAE1 (102096777): mRNA export factor isoform X1 [K14298]
NUP98 (102088999): LOW QUALITY PROTEIN: nuclear pore complex protein Nup98-Nup96 [K14297]
NUP214 (102091705): LOW QUALITY PROTEIN: nuclear pore complex protein Nup214 [K14317]
NUP88 (102094161): nuclear pore complex protein Nup88 [K14318]
RGPD4 (102086702): E3 SUMO-protein ligase RanBP2 isoform X1 [K12172; EC 2.3.2.-]
RANGAP1 (102084320): ran GTPase-activating protein 1 [K14319]
UBE2I (102092289): SUMO-conjugating enzyme UBC9 [K10577]
SUMO1 (102087783): small ubiquitin-related modifier 1 [K12160]
SUMO2 (102088183): LOW QUALITY PROTEIN: small ubiquitin-related modifier 2 [K12160]
102095562: small ubiquitin-related modifier 3 [K12160]
NUP160 (102095366): LOW QUALITY PROTEIN: nuclear pore complex protein Nup160 [K14303]
NUP85 (102087995): nuclear pore complex protein Nup85 [K14304]
SEC13 (102086861): protein SEC13 homolog [K14004]
NUP107 (102084379): nuclear pore complex protein Nup107 [K14301]
NUP133 (102092007): nuclear pore complex protein Nup133 [K14300]
SEH1L (102096398): nucleoporin SEH1 isoform X2 [K14299]
NUP43 (102089828): nucleoporin Nup43 [K14305]
NUP37 (102091729): nucleoporin Nup37 [K14302]
102084908: protein ELYS isoform X1 [K25129]
102098687: nuclear pore glycoprotein p62 [K14306]
NUP62CL (102098868): nucleoporin-62 C-terminal-like protein [K14306]
NUP58 (102096669): nucleoporin p58/p45 isoform X1 [K14307]
NUP54 (102094040): nucleoporin p54 [K14308]
NUP205 (102092629): LOW QUALITY PROTEIN: nuclear pore complex protein Nup205 [K14310]
NUP188 (102099050): nucleoporin NUP188 homolog isoform X1 [K14311]
NUP155 (102085815): nuclear pore complex protein Nup155 [K14312]
NUP93 (102090395): nuclear pore complex protein Nup93 [K14309]
NUP35 (102096726): nucleoporin NUP53 [K14313]
NDC1 (102088299): nucleoporin NDC1 [K14315]
NUP210 (102083605): nuclear pore membrane glycoprotein 210 [K14314]
102085101: LOW QUALITY PROTEIN: nuclear envelope pore membrane protein POM 121C [K14316]
TMEM33 (102092588): transmembrane protein 33 isoform X2 [K20724]
TPR (102096433): LOW QUALITY PROTEIN: nucleoprotein TPR [K09291]
NUP50 (102085820): nuclear pore complex protein Nup50 [K14295]
NUP153 (102084934): nuclear pore complex protein Nup153 [K14296]
102085128: nuclear pore complex protein Nup153-like [K14296]
SENP2 (102097985): sentrin-specific protease 2 [K03345; EC 3.4.22.68]
KPNA1 (102088810): importin subunit alpha-5 [K23940]
KPNA2 (102085223): importin subunit alpha-1 [K15043]
KPNA7 (102086526): importin subunit alpha-8 [K15043]
KPNA4 (102087347): importin subunit alpha-3 [K23583]
KPNA3 (102089668): importin subunit alpha-4 [K23583]
KPNA6 (102084602): importin subunit alpha-7 [K15042]
KPNA5 (102089564): importin subunit alpha-6 [K15042]
KPNB1 (102094425): importin subunit beta-1 [K14293]
TNPO1 (102093226): transportin-1 [K18752]
TNPO3 (102089925): transportin-3 [K15436]
IPO5 (102094303): importin-5 isoform X1 [K20222]
IPO7 (102084205): importin-7 [K20223]
IPO8 (102091182): importin-8 isoform X1 [K18755]
IPO9 (102091134): importin-9 [K20224]
IPO11 (102095189): LOW QUALITY PROTEIN: importin-11 [K25201]
IPO13 (102089043): importin-13 isoform X1 [K25202]
SNUPN (102085914): snurportin-1 [K13151]
XPO1 (102084229): exportin-1 [K14290]
CSE1L (102086589): exportin-2 [K18423]
XPOT (102085482): exportin-T isoform X2 [K14288]
XPO4 (102098819): exportin-4 [K25203]
XPO5 (102086845): LOW QUALITY PROTEIN: exportin-5 [K14289]
XPO6 (102097523): exportin-6 [K25204]
XPO7 (102096875): LOW QUALITY PROTEIN: exportin-7 [K18460]
RANBP17 (102094226): ran-binding protein 17 isoform X1 [K24115]
RAN (102091968): GTP-binding nuclear protein Ran [K07936]
EEF1A1 (102084785): elongation factor 1-alpha 1 [K03231]
EEF1A2 (102088967): elongation factor 1-alpha 2 [K03231]
PHAX (102094585): phosphorylated adapter RNA export protein [K14291]
NCBP1 (102083688): nuclear cap-binding protein subunit 1 isoform X1 [K12882]
NCBP2 (102092610): nuclear cap-binding protein subunit 2 [K12883]
102095190: nuclear cap-binding protein subunit 2 [K12883]
NMD3 (102087883): 60S ribosomal export protein NMD3 [K07562]
MAGOH (102086086): protein mago nashi homolog [K12877]
CASC3 (102096102): protein CASC3 [K14323]
EIF4A3 (102094675): eukaryotic initiation factor 4A-III [K13025; EC 5.6.2.7]
SAP18 (102094710): histone deacetylase complex subunit SAP18 [K14324]
RNPS1 (102086782): RNA-binding protein with serine-rich domain 1 [K14325]
PNN (102095503): pinin [K13114]
ALYREF (102093451): THO complex subunit 4 [K12881]
UPF1 (102095827): regulator of nonsense transcripts 1 [K14326; EC 5.6.2.5, 5.6.2.3]
UPF2 (102084676): regulator of nonsense transcripts 2 isoform X2 [K14327]
UPF3A (102089034): regulator of nonsense transcripts 3A isoform X1 [K14328]
UPF3B (102091006): regulator of nonsense transcripts 3B [K14328]
NXT2 (102086248): NTF2-related export protein 2 [K14285]
102097797: spliceosome RNA helicase DDX39B [K12812; EC 5.6.2.7]
SRRM1 (102084808): serine/arginine repetitive matrix protein 1 isoform X5 [K13171]
PYM1 (102089224): partner of Y14 and mago [K14294]
THOC1 (102097182): THO complex subunit 1 isoform X1 [K12878]
THOC2 (102088371): THO complex subunit 2 [K12879]
THOC5 (102093796): LOW QUALITY PROTEIN: THO complex subunit 5 homolog [K13174]
THOC7 (102097664): THO complex subunit 7 homolog [K13176]
THOC3 (102085855): THO complex subunit 3 [K12880]

This pathway is Nucleocytoplasmic transport - Columba livia (rock pigeon).
KEGG pathway clv03013
Class: Genetic Information Processing > Translation
